One subsystem of EMBL GEMs Mycobacterium malmoense IP1130001, a genome-scale metabolic model of Mycobacterium malmoense IP1130001: 25 reactions and 12 genes.
The model file names no subsystems; reactions are grouped by the subsystem or pathway that their identifiers have in BiGG, VMH, KEGG or MetaCyc, so a group may be only a fragment of its pathway.

reaction | equation | compartment | EC | gene rule | PMID
Acetaldehyde reversible transport | Acetaldehyde [extracellular space] ⇌ Acetaldehyde [cytosol] | several | - | none (spontaneous) | -
N-acetylneuraminate proton symport | N-Acetylneuraminate [extracellular space] + H+ [extracellular space] → N-Acetylneuraminate [cytosol] + H+ [cytosol] | several | - | WP_083010894.1 | -
L arganine reversible transport via proton symport | L-Arginine [extracellular space] + H+ [extracellular space] → L-Arginine [cytosol] + H+ [cytosol] | several | - | WP_083012341.1 or (WP_083009799.1 and WP_083012341.1) | -
ARGtiDF | L-Arginine [extracellular space] ⇌ L-Arginine [cytosol] | several | - | WP_083010444.1 | -
Butyrate transport via proton symport, reversible | Butyrate (n-C4:0) [extracellular space] + H+ [extracellular space] ⇌ Butyrate (n-C4:0) [cytosol] + H+ [cytosol] | several | - | - | -
Benzoate transport (diffusion) | Benzoate [extracellular space] ⇌ Benzoate [cytosol] | several | - | none (spontaneous) | -
CAATPS | ATP [cytosol] + 2 Calcium [cytosol] + H2O [cytosol] → ADP [cytosol] + Phosphate [cytosol] + 2 Calcium [extracellular space] + H+ [extracellular space] | several | - | WP_083008969.1 | -
Lysine/Cadaverine antiporter | 1,5-Diaminopentane [cytosol] + H+ [extracellular space] + L-Lysine [extracellular space] → H+ [cytosol] + L-Lysine [cytosol] + 1,5-Diaminopentane [extracellular space] | several | - | - | -
LYStiDF | L-Lysine [extracellular space] ⇌ L-Lysine [cytosol] | several | - | WP_083010444.1 | -
CO2 transporter via diffusion | CO2 [extracellular space] ⇌ CO2 [cytosol] | several | - | none (spontaneous) | -
Ethanolamine transport via diffusion  extracellular | Ethanolamine [extracellular space] ⇌ Ethanolamine [cytosol] | several | - | - | -
Glycine reversible transport via proton symport | Glycine [extracellular space] + H+ [extracellular space] ⇌ Glycine [cytosol] + H+ [cytosol] | several | - | WP_083011110.1 | -
H2O transport via diffusion | H2O [extracellular space] ⇌ H2O [cytosol] | several | - | none (spontaneous) | -
H2St | Hydrogen sulfide [extracellular space] ⇌ Hydrogen sulfide [cytosol] | several | - | none (spontaneous) | -
Potassium reversible transport  via proton symport | H+ [extracellular space] + Potassium [extracellular space] → H+ [cytosol] + Potassium [cytosol] | several | - | WP_083009528.1 | -
Lactose transport via proton symport | H+ [extracellular space] + Lactose [extracellular space] ⇌ H+ [cytosol] + Lactose [cytosol] | several | - | - | -
L lactate reversible transport via proton symport | H+ [extracellular space] + L-Lactate [extracellular space] ⇌ H+ [cytosol] + L-Lactate [cytosol] | several | - | WP_083011130.1 | -
Sodium proton antiporter  HNA is 11 | Sodium [cytosol] + H+ [extracellular space] → H+ [cytosol] + Sodium [extracellular space] | several | - | WP_083010270.1 or WP_083011280.1 | -
Ammonia reversible transport | Ammonium [extracellular space] ⇌ Ammonium [cytosol] | several | - | WP_083009961.1 (can also be spontaneous) | -
O2 transport  diffusion | O2 [extracellular space] ⇌ O2 [cytosol] | several | - | none (spontaneous) | -
Ornithine transport via diffusion | Ornithine [extracellular space] ⇌ Ornithine [cytosol] | several | - | WP_083010444.1 | -
Phosphate reversible transport via symport | H+ [extracellular space] + Phosphate [extracellular space] ⇌ H+ [cytosol] + Phosphate [cytosol] | several | - | WP_083009646.1 | -
L proline reversible transport via proton symport | H+ [extracellular space] + L-Proline [extracellular space] ⇌ H+ [cytosol] + L-Proline [cytosol] | several | - | WP_083010894.1 | -
Pyruvate transport in via proton symport | H+ [extracellular space] + Pyruvate [extracellular space] ⇌ H+ [cytosol] + Pyruvate [cytosol] | several | - | WP_083011130.1 | -
Xanthine reversible transport | Xanthine [extracellular space] ⇌ Xanthine [cytosol] | several | - | - | -

Subsystem: Transport, extracellular